Organism: Cardamine hirsuta
Source: MapMan bin assignment (PLAZA 5.0)

Genes assigned to this bin (1):
- CARHR049880

MapMan bin: Chromatin organisation > DNA methylation > RNA-directed DNA methylation (RdDM) pathway > endoribonuclease (DCL3)
Identifier: 12.5.1.8
Parent bin: Chromatin organisation > DNA methylation > RNA-directed DNA methylation (RdDM) pathway
